Pathway: Selenocompound metabolism - Alterisphingorhabdus coralli
KEGG pathway acoa00450
Organism: Alterisphingorhabdus coralli (Prokaryotes > Bacteria > Alphaproteobacteria > Alterisphingorhabdus)
The steps and any description are KEGG's general ones. This genome's genes are matched to them by orthology.
Only part of this genome's gene assignments is listed here.
Class: Metabolism > Metabolism of other amino acids

Reactions
  Selenate => Adenylyl selenate. ATP + Selenate <=> Diphosphate + Adenylyl selenate (R04929, EC 2.7.7.4). Catalysed by bifunctional enzyme CysN/CysC: cysN (RB602_13385); sulfate adenylyltransferase subunit 2: cysD (RB602_13380).
  L-Selenocysteine => L-Selenocystathionine. O-Phosphorylhomoserine + L-Selenocysteine <=> L-Selenocystathionine + Orthophosphate (R04944, EC 2.5.1.48). Catalysed by cystathionine gamma-synthase: RB602_07520.
  L-Selenocystathionine => Selenohomocysteine. L-Selenocystathionine + H2O <=> Selenohomocysteine + Ammonia + Pyruvate (R04941, EC 4.4.1.13). Catalysed by cysteine-S-conjugate beta-lyase: metC (RB602_05715).
  Selenohomocysteine => L-Selenomethionine. Selenohomocysteine + 5-Methyltetrahydropteroyltri-L-glutamate <=> L-Selenomethionine + Tetrahydropteroyltri-L-glutamate (R09365, EC 2.1.1.13). Catalysed by 5-methyltetrahydrofolate--homocysteine methyltransferase: metH (RB602_03485).
  L-Selenomethionine => Selenomethionyl-tRNA(Met). ATP + L-Selenomethionine + tRNA(Met) <=> AMP + Diphosphate + Selenomethionyl-tRNA(Met) (R04773, EC 6.1.1.10). Catalysed by methionyl-tRNA synthetase: metG (RB602_09145).
  L-Selenocysteine => L-Selenocystathionine. O-Succinyl-L-homoserine + L-Selenocysteine <=> L-Selenocystathionine + Succinate (R04946, EC 2.5.1.48). Catalysed by cystathionine gamma-synthase: RB602_07520.
